# Galactose metabolism - Methylocaldum gracile subsp. desertum
KEGG pathway mgrd00052
Organism: Methylocaldum gracile subsp. desertum (Prokaryotes > Bacteria > other Gammaproteobacteria > Methylocaldum)
Projected from a reference pathway through KEGG orthologs, so not all of it need apply to this organism.
Only part of this genome's gene assignments is listed here.
Class: Metabolism > Carbohydrate metabolism

## Reactions
  UDP-alpha-D-galactose <=> UDP-glucose. UDP-glucose <=> UDP-alpha-D-galactose (R00291, EC 5.1.3.2). Catalysed by UDP-glucose 4-epimerase: galE (ACR2R6_13600).
